Arginine biosynthesis in Halohasta litchfieldiae tADL

Genome GCF_002788215.1 (Euryarchaeota); 11 of 12 orthologous groups present.

- ArgA, N-acetylglutamate synthase (COG1246; EC 2.3.1.1): HALTADL_RS02235 (WP_089673137.1, 192 aa)
- ArgB, N-acetylglutamate kinase (COG0548; EC 2.7.2.8): HALTADL_RS09140 (WP_089670599.1, 315 aa)
- ArgC, N-acetyl-gamma-glutamylphosphate reductase (COG0002; EC 1.2.1.38): HALTADL_RS09135 (WP_089670600.1, 356 aa)
- ArgD, Acetylornithine aminotransferase (COG0160; EC 2.6.1.11): HALTADL_RS03320 (WP_089672885.1, 449 aa)
- ArgD, Acetylornithine aminotransferase (COG4992; EC 2.6.1.11;EC 2.6.1.17): HALTADL_RS09145 (WP_089670598.1, 378 aa)
- ArgE, Acetylornithine deacetylase (COG0624; EC 3.5.1.16): HALTADL_RS04040 (WP_089672825.1, 365 aa), HALTADL_RS09150 (WP_089670597.1, 373 aa), HALTADL_RS12750 (WP_089671117.1, 423 aa), HALTADL_RS13980 (WP_089673531.1, 413 aa)
- CarA, Carbamoylphosphate synthase small subunit (COG0505; EC 6.3.5.5): HALTADL_RS04070 (WP_089671748.1, 354 aa)
- CarB, Carbamoylphosphate synthase large subunit (COG0458; EC 6.3.5.5): HALTADL_RS04850 (WP_089673316.1, 1073 aa)
- ArgF, Ornithine carbamoyltransferase (COG0078; EC 2.1.3.3): HALTADL_RS09155 (WP_089670596.1, 294 aa)
- ArgG, Argininosuccinate synthase (COG0137; EC 6.3.4.5): HALTADL_RS09115 (WP_089670604.1, 408 aa)
- ArgH, Argininosuccinate lyase (COG0165; EC 4.3.2.1): HALTADL_RS09120 (WP_089670603.1, 493 aa)
Not found in this genome: ArgJ (COG1364)
